Tryptophan metabolism in Coprococcus comes ERR1022382
Subsystem of AGORA2 Coprococcus comes ERR1022382, a genome-scale metabolic model of Coprococcus comes ERR1022382, version 2.01. It holds 8 reactions and 3 genes.

reaction | equation | compartment | EC | gene rule | PMID
ACACT1r: Acetyl Coenzyme A C-Acetyltransferase | 2 Acetyl-CoA <=> Acetoacetyl-CoA + CoA | cytosol | 2.3.1.9 | (ERR1022382.contigs.RAST.CDS.2262 or ERR1022382.contigs.RAST.CDS.2259) or (ERR1022382.contigs.RAST.CDS.2259 or ERR1022382.contigs.RAST.CDS.2262) | -
ANS: anthranilate synthase | chorismate + L-glutamine => anthranilate + L-glutamate + H+ + Pyruvate | cytosol | 4.1.3.27 | - | -
ANPRT: anthranilate phosphoribosyltransferase | anthranilate + 5-Phospho-alpha-D-ribose 1-diphosphate => Diphosphate + N-(5-Phospho-D-ribosyl)anthranilate | cytosol | 2.4.2.18 | - | -
PRAI: phosphoribosylanthranilate isomerase | N-(5-Phospho-D-ribosyl)anthranilate <=> 1-(2-Carboxyphenylamino)-1-deoxy-D-ribulose 5-phosphate | cytosol | 5.3.1.24 | - | -
IGPS: indole-3-glycerol-phosphate synthase | 1-(2-Carboxyphenylamino)-1-deoxy-D-ribulose 5-phosphate + H+ => C-(3-Indolyl)-glycerol 3-phosphate + CO2 + H2O | cytosol | 4.1.1.48 | - | -
TRPS1: tryptophan synthase (indoleglycerol phosphate) | C-(3-Indolyl)-glycerol 3-phosphate + L-serine => Glyceraldehyde 3-phosphate + H2O + L-tryptophan | cytosol | 4.2.1.20 | unknown gene and ERR1022382.contigs.RAST.CDS.3259 | -
TRPS3r: (1S,2R)-1-C-(indol-3-yl)glycerol 3-phosphate | C-(3-Indolyl)-glycerol 3-phosphate <=> Glyceraldehyde 3-phosphate + Indole | cytosol | 4.2.1.20 | ERR1022382.contigs.RAST.CDS.3259 and unknown gene | -
TRPS2: tryptophan synthase (indole) | Indole + L-serine => H2O + L-tryptophan | cytosol | 4.2.1.122, 4.2.1.20 | unknown gene and ERR1022382.contigs.RAST.CDS.3259 | -

Genes: ERR1022382.contigs.RAST.CDS.2262, ERR1022382.contigs.RAST.CDS.2259, ERR1022382.contigs.RAST.CDS.3259